UDP-alpha-D-glucuronate biosynthesis in Leptospira ellinghausenii

Class: Nucleotide-sugar biosynthesis. Proteins placed by automatic annotation (unreviewed entries).

Sub-pathway: UDP-alpha-D-glucuronate from UDP-alpha-D-glucose
Step 1 of 1: UDP-glucose 6-dehydrogenase (EC 1.1.1.22). Genes: ugd (LPTSP2_18280, A0A2P2DD49)
  UDP-alpha-D-glucose + 2 NAD(+) + H2O = UDP-alpha-D-glucuronate + 2 NADH + 3 H(+) [RHEA:23596]
